Organism: Brassica oleracea
Source: PlantRegMap (part 1 of 9)

Genes with the motif in their promoter (18165):
LOC106329682 TRNAP-UGG LOC106342607 LOC106315931 LOC106332227 LOC106300653 LOC106330949 LOC106326687 LOC106303537 LOC106326950 LOC106320154 LOC106333468 LOC106328460 LOC106302477 LOC106333484 LOC106296094 LOC106294470 LOC106333434 LOC106328226 LOC106331320 LOC106338036 LOC106317393 LOC106303614 LOC106307941 LOC106326433
LOC106304900 LOC106303713 LOC106324131 LOC106312422 LOC106320968 LOC106328393 LOC106306099 LOC106305695 LOC106307666 LOC106326528 LOC106318251 LOC106305545 LOC106307398 LOC106340828 LOC106330970 LOC106316179 LOC106331754 LOC106318646 LOC106332101 LOC106298405 LOC106307518 LOC106342285 LOC106341286 LOC106306004 LOC106319006
LOC106339069 LOC106335238 LOC106313036 LOC106327735 LOC106344377 LOC106343331 LOC106292342 LOC106311142 LOC106299058 LOC106319348 LOC106315652 LOC106306086 LOC106336503 LOC106319471 LOC106299397 LOC106311386 LOC106324861 LOC106305878 LOC106315417 LOC106334730 LOC106307868 LOC106303734 LOC106331988 LOC106302637 LOC106327712
LOC106323561 LOC106308542 LOC106296275 LOC106328429 LOC106306333 LOC106338850 LOC106307059 LOC106340858 LOC106322719 LOC106316401 LOC106307916 LOC106307067 LOC106325082 LOC106334619 LOC106315782 LOC106303109 LOC106334700 LOC106343367 LOC106343647 LOC106310093 LOC106309665 LOC106304428 LOC106314064 LOC106311417 LOC106302245
LOC106313687 LOC106324039 LOC106316548 LOC106313450 LOC106333662 LOC106342892 LOC106301789 LOC106313383 LOC106322914 LOC106332767 LOC106337144 LOC106316428 LOC106304400 LOC106295113 LOC106343599 LOC106305599 LOC106296188 LOC106304505 LOC106315055 LOC106335100 LOC106319216 LOC106326088 LOC106313689 LOC106304440 LOC106327484
LOC106335350 LOC106335916 LOC106337696 LOC106296027 LOC106322747 LOC106332733 LOC106304117 LOC106308440 LOC106305619 LOC106337063 LOC106319008 LOC106336809 LOC106316855 LOC106327155 LOC106320677 LOC106341749 LOC106306064 LOC106336320 LOC106335224 LOC106312564 LOC106337767 LOC106320160 LOC106306506 LOC106321559 LOC106315584
LOC106296412 LOC106327636 LOC106316706 LOC106330874 LOC106298143 LOC106313970 LOC106294474 LOC106337536 LOC106318552 LOC106322635 LOC106311558 LOC106327174 LOC106336243 LOC106325571 LOC106323496 LOC106320915 LOC106338568 LOC106298577 LOC106295997 LOC106317973 LOC106327757 LOC106320763 LOC106329752 LOC106332891 LOC106333732
LOC106328644 LOC106311137 LOC106303799 LOC106324710 LOC106301920 LOC106315322 LOC106326709 LOC106298360 LOC106305845 LOC106294851 LOC106310563 LOC106319045 LOC106326808 LOC106341516 LOC106300538 LOC106342456 LOC106332206 LOC106343188 LOC106313553 LOC106293009 LOC106293030 LOC106301302 LOC106330421 LOC106302070 LOC106335025
LOC106325421 LOC106298784 LOC106341965 LOC106306873 LOC106305964 LOC106315504 LOC106300335 LOC106316150 LOC106294465 LOC106329012 LOC106344597 LOC106336816 LOC106307841 LOC106344136 LOC106324874 LOC106303806 LOC106301534 LOC106310295 LOC106335309 LOC106315910 LOC106327575 LOC106328576 LOC106325255 LOC106318844 LOC106342185
LOC106309685 LOC106309390 LOC106341782 LOC106306559 LOC106313933 LOC106323194 LOC106312675 LOC106317132 LOC106321685 LOC106310928 LOC106309244 LOC106328494 LOC106323456 LOC106326596 LOC106325336 LOC106325000 LOC106342751 LOC106320236 LOC106299048 LOC106323017 LOC106327506 LOC106305979 LOC106305784 LOC106319819 LOC106293691
LOC106299345 LOC106295466 LOC106304128 LOC106318078 LOC106334681 LOC106341592 LOC106321633 LOC106311809 LOC106298883 LOC106314313 LOC106321749 LOC106331721 LOC106330208 LOC106306358 LOC106337985 LOC106320802 LOC106293158 LOC106294680 LOC106315489 LOC106318353 LOC106315370 LOC106305033 LOC106321883 LOC106323051 LOC106337854
LOC106311751 LOC106299516 LOC106315122 LOC106322602 LOC106316610 LOC106301774 LOC106317568 LOC106313185 LOC106344448 LOC106341575 LOC106332786 LOC106299520 LOC106343896 LOC106342102 LOC106312034 LOC106308030 LOC106294030 LOC106340802 LOC106344759 atp9 LOC106293233 LOC106328184 LOC106339117 LOC106296677 LOC106322128
LOC106343746 LOC106314595 LOC106305985 LOC106331646 LOC106299328 LOC106293840 LOC106304714 LOC106293885 LOC106333200 LOC106295049 LOC106315974 LOC106322474 LOC106296522 LOC106321012 LOC106322818 LOC106296632 LOC106294809 LOC106298485 LOC106313569 LOC106295439 LOC106305376 LOC106311216 LOC106336528 LOC106337884 LOC106337078
LOC106298368 LOC106319829 LOC106333199 LOC106326439 LOC106343282 LOC106333642 LOC106319077 LOC106310889 LOC106296923 LOC106295913 LOC106333956 LOC106319075 LOC106302582 LOC106331301 LOC106293891 LOC106332481 LOC106310988 LOC106337653 LOC106341804 LOC106328609 LOC106310522 LOC106323147 LOC106301758 LOC106332626 LOC106335987
LOC106331422 LOC106341992 LOC106339743 LOC106298773 LOC106319684 LOC106328058 LOC106319703 LOC106336746 LOC106303532 LOC106315538 LOC106300588 LOC106301342 LOC106327186 LOC106317603 LOC106325405 LOC106301989 LOC106343665 LOC106307972 LOC106303897 LOC106297847 LOC106326206 LOC106312917 LOC106310881 LOC106307517 LOC106325044
LOC106292256 LOC106319711 LOC106324809 LOC106318932 LOC106343739 LOC106332573 LOC106332451 LOC106312527 LOC106299341 LOC106312386 LOC106304058 LOC106325747 LOC106315429 LOC106305261 LOC106328185 LOC106319562 LOC106326216 LOC106325800 LOC106296930 LOC106335575 LOC106298674 LOC106305252 LOC106312095 LOC106309424 LOC106295501
LOC106325699 LOC106306474 LOC106315490 LOC106296073 LOC106309457 LOC106294603 LOC106341212 LOC106342776 LOC106303745 LOC106327115 LOC106336375 LOC106301026 LOC106309954 LOC106298644 LOC106293011 LOC106305821 LOC106325613 LOC106329554 LOC106318605 LOC106312971 LOC106308442 LOC106296333 LOC106338138 LOC106343933 LOC106312848
LOC106315731 LOC106306858 LOC106343466 LOC106340552 LOC106294808 LOC106333632 LOC106338954 LOC106323046 LOC106313897 LOC106300690 LOC106333255 LOC106312459 LOC106295405 LOC106341918 LOC106293151 LOC106320068 LOC106295273 LOC106333696 LOC106305365 LOC106334814 LOC106315439 LOC106309231 LOC106324189 LOC106342753 LOC106342909
LOC106336891 LOC106296845 LOC106333194 LOC106305901 LOC106336938 LOC106303017 LOC106341022 LOC106328128 LOC106315376 LOC106294926 LOC106344325 LOC106312701 LOC106321267 LOC106344193 LOC106342889 LOC106293496 LOC106298363 LOC106297739 LOC106309191 LOC106307153 LOC106342562 LOC106304461 LOC106319344 LOC106326338 LOC106307703
LOC106310737 LOC106292411 LOC106307798 LOC106308476 LOC106333344 LOC106301548 LOC106334490 LOC106320994 LOC106316606 LOC106308294 LOC106335248 LOC106336474 LOC106332152 LOC106326998 LOC106320332 LOC106322528 LOC106334846 LOC106315599 LOC106344051 LOC106296497 LOC106300255 LOC106302473 TRNAS-GCU LOC106307686 LOC106316031
LOC106338193 LOC106316095 LOC106300389 LOC106306148 LOC106334790 LOC106317289 LOC106295554 LOC106296742 LOC106306765 LOC106344473 LOC106311675 LOC106326032 LOC106338129 LOC106298671 LOC106342500 LOC106319153 LOC106312427 LOC106327085 LOC106343154 LOC106313182 LOC106296467 LOC106334132 LOC106304875 LOC106333751 LOC106313196
LOC106312119 LOC106330958 LOC106309904 LOC106313430 LOC106321609 LOC106322668 LOC106336260 LOC106325192 LOC106311439 LOC106337942 LOC106308446 LOC106324941 LOC106331308 LOC106303249 LOC106308485 LOC106313266 LOC106305469 LOC106323052 LOC106294501 LOC106301256 LOC106310961 LOC106303425 LOC106320653 LOC106326199 LOC106294059
LOC106311441 LOC106330710 LOC106324618 LOC106303549 LOC106327028 LOC106329084 LOC106321000 LOC106331186 LOC106298131 LOC106342976 LOC106331343 LOC106321987 LOC106331881 LOC106343708 LOC106292180 LOC106307347 LOC106296823 LOC106343263 LOC106300924 LOC106330275 LOC106313930 LOC106294782 LOC106307053 LOC106319037 LOC106310684
LOC106303486 LOC106316717 LOC106299783 LOC106319097 LOC106301161 LOC106324791 LOC106336684 LOC106339608 LOC106300364 LOC106336830 LOC106292994 LOC106301709 LOC106317589 LOC106339900 LOC106309530 LOC106323983 LOC106301617 LOC106315758 LOC106304719 LOC106333226 LOC106344305 LOC106338809 LOC106341993 LOC106302745 LOC106331532
LOC106322592 LOC106312352 LOC106313270 LOC106306271 LOC106341834 LOC106318326 LOC106299281 LOC106336489 LOC106343855 LOC106326188 LOC106343521 LOC106293561 LOC106341380 LOC106293511 LOC106305938 LOC106342526 LOC106310998 LOC106321231 LOC106295596 LOC106302233 LOC106333266 LOC106321460 LOC106339571 LOC106311301 LOC106310987
LOC106305298 LOC106315804 LOC106308927 LOC106294872 LOC106321483 LOC106337432 LOC106324931 LOC106296549 LOC106335463 LOC106303730 LOC106340443 LOC106320155 LOC106307230 LOC106295434 LOC106344150 LOC106306821 LOC106309373 LOC106334587 LOC106315784 LOC106329290 LOC106295461 LOC106292700 LOC106298809 LOC106303263 LOC106301051
LOC106305651 LOC106292909 LOC106301412 LOC106330791 LOC106334752 LOC106316680 LOC106332995 LOC106335921 LOC106337293 LOC106334010 LOC106319357 LOC106300753 LOC106320477 LOC106331746 LOC106343685 LOC106320755 LOC106341438 LOC106309964 LOC106295337 LOC106320127 LOC106326706 LOC106340736 LOC106319692 LOC106332524 LOC106316134
LOC106342025 LOC106301298 LOC106295788 LOC106292236 LOC106336597 LOC106312063 LOC106301449 LOC106316455 LOC106318695 LOC106331734 LOC106303337 LOC106326849 LOC106335257 LOC106332270 LOC106306538 LOC106327561 TRNAR-UCU LOC106338500 LOC106295183 LOC106310836 LOC106292195 LOC106331513 LOC106328620 LOC106331506 LOC106343311
LOC106324877 LOC106295573 LOC106309547 LOC106317801 LOC106296243 LOC106309160 LOC106342581 LOC106317248 LOC106341586 LOC106323923 LOC106316249 LOC106319907 LOC106307589 LOC106307193 LOC106331363 LOC106295374 LOC106300467 LOC106325684 LOC106304936 LOC106334372 LOC106295454 LOC106324197 LOC106339013 LOC106323905 LOC106336835
LOC106323112 LOC106299976 LOC106305078 LOC106296641 LOC106329135 LOC106335057 LOC106318831 LOC106320951 LOC106312480 LOC106336331 LOC106318973 LOC106298900 LOC106321874 LOC106342258 LOC106339455 LOC106307132 LOC106292185 LOC106330823 LOC106296868 LOC106333107 LOC106336623 LOC106306668 LOC106294855 LOC106339290 LOC106343986
LOC106305536 LOC106319904 LOC106335262 LOC106324594 LOC106328069 LOC106297023 LOC106314284 LOC106335766 LOC106341753 LOC106298522 LOC106299366 LOC106318060 LOC106300059 LOC106323525 LOC106336656 LOC106319507 LOC106331640 LOC106312959 LOC106307926 LOC106295804 LOC106309741 LOC106303488 LOC106332687 LOC106310744 LOC106308236
LOC106333400 LOC106295346 LOC106339431 LOC106304920 LOC106325784 LOC106336662 LOC106333190 LOC106310645 LOC106323251 LOC106332555 LOC106323542 LOC106335523 LOC106340617 LOC106335616 LOC106302577 LOC106303873 LOC106325912 LOC106315640 LOC106316989 LOC106340393 LOC106329006 LOC106341386 LOC106317984 LOC106339192 LOC106338966
LOC106300544 LOC106295624 LOC106300546 LOC106335597 LOC106336138 LOC106302268 LOC106314484 LOC106313432 LOC106342761 LOC106308280 LOC106328061 LOC106335190 LOC106340006 LOC106294650 LOC106308497 LOC106340696 LOC106314864 LOC106297602 LOC106334202 LOC106319011 LOC106303970 LOC106322576 LOC106327901 LOC106334508 LOC106343613
LOC106335264 LOC106313027 LOC106319804 LOC106298899 LOC106313203 LOC106319839 LOC106326383 LOC106336064 LOC106303382 LOC106301505 LOC106339328 LOC106324797 LOC106313940 LOC106330593 LOC106319453 LOC106343633 LOC106343551 LOC106296349 LOC106310807 LOC106343960 LOC106327992 LOC106326132 LOC106296107 LOC106317595 LOC106323106
LOC106317597 LOC106330492 LOC106298207 LOC106343553 LOC106296671 LOC106311462 LOC106340731 LOC106343280 LOC106338806 LOC106327020 LOC106319147 LOC106300903 LOC106337983 LOC106326861 LOC106294897 LOC106292632 LOC106337043 LOC106303368 LOC106311793 LOC106331127 LOC106306079 LOC106320104 LOC106331203 LOC106319189 LOC106295563
LOC106332783 LOC106338795 LOC106334582 LOC106294678 LOC106308902 LOC106303527 LOC106301597 LOC106322363 LOC106293331 LOC106333951 LOC106309110 LOC106329286 LOC106328349 LOC106307073 LOC106327480 LOC106319391 LOC106338427 LOC106343598 LOC106320566 LOC106295912 LOC106335230 LOC106308728 LOC106340383 LOC106315835 LOC106340349
LOC106312926 LOC106336058 LOC106339837 LOC106312258 LOC106335149 LOC106306275 LOC106341886 LOC106318214 LOC106302322 LOC106324847 LOC106334565 LOC106327004 LOC106325524 LOC106325991 LOC106300549 LOC106329486 LOC106311881 LOC106332960 LOC106294496 LOC106301637 LOC106339450 LOC106317885 LOC106337937 LOC106301263 LOC106294055
LOC106304124 LOC106340716 LOC106332816 LOC106300603 LOC106328036 LOC106328927 LOC106328571 LOC106305524 LOC106298117 LOC106300300 LOC106300292 LOC106321824 LOC106310051 LOC106342054 LOC106326625 LOC106309612 LOC106336822 LOC106321107 LOC106303452 LOC106342686 LOC106299764 LOC106294638 LOC106342612 LOC106331309 LOC106337264
LOC106336806 LOC106307299 LOC106333084 LOC106340761 LOC106309111 LOC106319550 LOC106295277 LOC106312927 LOC106309460 TRNAE-UUC LOC106339006 LOC106311821 LOC106325401 LOC106312454 LOC106296653 LOC106344153 LOC106331749 LOC106343801 LOC106294662 LOC106341987 LOC106306141 LOC106310610 LOC106303133 LOC106301295 LOC106302091
LOC106301267 LOC106330232 LOC106323421 LOC106308066 LOC106316798 LOC106307482 LOC106312724 LOC106332116 LOC106341872 LOC106306260 LOC106328192 LOC106340496 LOC106342079 LOC106320546 LOC106334650 LOC106306897 LOC106310232 LOC106294281 LOC106334175 LOC106327553 LOC106320543 LOC106326231 LOC106304531 LOC106311085 LOC106336873
LOC106307177 LOC106305799 LOC106329453 LOC106320070 LOC106330635 LOC106304108 LOC106316763 LOC106296943 LOC106319731 LOC106301975 LOC106315324 LOC106303370 LOC106338738 LOC106299611 LOC106340599 LOC106337311 LOC106298375 LOC106312219 LOC106336157 LOC106338775 LOC106331907 LOC106339190 LOC106327033 LOC106337522 LOC106317059
LOC106313637 LOC106293401 LOC106306432 LOC106294082 LOC106321728 LOC106326726 LOC106333672 LOC106316220 LOC106312430 LOC106323007 LOC106296858 LOC106293790 LOC106318961 LOC106295759 LOC106340366 LOC106343380 LOC106302953 LOC106296012 LOC106307761 LOC106307847 LOC106328139 LOC106340845 LOC106318178 LOC106300754 LOC106306885
LOC106329060 LOC106300656 LOC106343323 LOC106321145 LOC106312729 LOC106293774 LOC106317903 LOC106308870 LOC106296438 LOC106323947 LOC106333165 LOC106326640 LOC106309776 LOC106321575 LOC106320854 LOC106311908 LOC106337086 LOC106294652 LOC106318095 LOC106293929 LOC106298983 LOC106316625 LOC106307236 LOC106326984 LOC106340369
LOC106310320 LOC106329270 LOC106342341 LOC106328451 LOC106328876 LOC106321312 LOC106342640 LOC106312831 LOC106305735 LOC106297490 LOC106327175 LOC106293755 LOC106292877 LOC106292234 LOC106316372 LOC106293255 LOC106343671 LOC106303689 LOC106344840 LOC106341741 LOC106325348 LOC106295658 LOC106304458 LOC106341028 LOC106339129
LOC106326374 LOC106313545 LOC106312074 LOC106314093 LOC106324396 LOC106312879 LOC106297118 LOC106309799 LOC106302922 LOC106300817 LOC106317650 LOC106299772 LOC106344538 LOC106322695 LOC106296951 LOC106304637 LOC106328194 LOC106319217 LOC106309981 LOC106339389 LOC106323957 LOC106307429 LOC106320542 LOC106318087 LOC106306619
LOC106341018 LOC106306936 LOC106342505 LOC106324159 TRNAL-AAG LOC106296556 LOC106337099 LOC106340481 LOC106336311 LOC106320258 LOC106334669 LOC106303623 LOC106331599 LOC106338883 LOC106327983 LOC106320595 LOC106333323 LOC106334344 LOC106330546 LOC106333213 LOC106342953 LOC106300945 LOC106341610 LOC106326123 LOC106327938
LOC106293921 LOC106318922 LOC106323857 LOC106295369 LOC106344568 LOC106292458 LOC106294294 LOC106294195 LOC106312129 LOC106320489 LOC106307741 LOC106336123 LOC106338511 LOC106296740 LOC106307237 LOC106306741 LOC106310193 LOC106344039 LOC106332244 LOC106336962 LOC106336855 LOC106319308 LOC106334997 LOC106298819 LOC106301898
LOC106310228 LOC106301948 LOC106318787 LOC106309542 LOC106340743 LOC106335270 LOC106323808 LOC106343158 LOC106303129 LOC106316419 LOC106328085 LOC106300597 LOC106295166 LOC106305316 LOC106343764 LOC106342614 LOC106307566 LOC106327565 LOC106333426 LOC106311081 LOC106324758 LOC106337876 LOC106341211 LOC106326429 LOC106309788
LOC106314938 LOC106294738 LOC106309686 LOC106335374 LOC106324466 LOC106318603 LOC106311852 LOC106305451 LOC106313557 LOC106317008 LOC106315050 LOC106298802 LOC106294901 LOC106293134 LOC106308100 LOC106339680 LOC106311986 LOC106297650 LOC106310424 LOC106332209 LOC106295553 LOC106301669 LOC106312409 LOC106328222 LOC106335609
LOC106328882 LOC106316618 LOC106326889 LOC106303795 LOC106311882 LOC106343496 LOC106324536 LOC106304030 LOC106296256 LOC106310683 LOC106323206 LOC106324041 LOC106292566 LOC106335613 LOC106292422 LOC106325305 LOC106295091 LOC106301224 LOC106300146 LOC106304575 LOC106301640 LOC106313454 LOC106315501 LOC106294297 LOC106314785
LOC106324895 LOC106298467 LOC106310486 LOC106300541 LOC106298253 LOC106335391 LOC106323311 LOC106323911 LOC106299756 LOC106307184 LOC106326611 LOC106319139 LOC106330052 LOC106326930 LOC106321254 LOC106306489 LOC106313436 LOC106300010 LOC106309533 LOC106343253 LOC106344846 LOC106340156 LOC106330340 LOC106313237 LOC106313958
LOC106296437 LOC106341527 LOC106329196 LOC106292976 LOC106336647 LOC106292544 LOC106309236 LOC106306476 LOC106323336 LOC106315960 LOC106342653 LOC106341970 LOC106307026 LOC106333626 LOC106307656 LOC106303316 LOC106318036 LOC106292392 LOC106310443 LOC106294473 LOC106324952 LOC106330399 LOC106317840 LOC106338529 LOC106306348
LOC106309517 LOC106342648 LOC106314368 LOC106295164 LOC106344499 LOC106298264 LOC106311062 LOC106321895 LOC106342264 LOC106312147 LOC106321825 LOC106296873 LOC106301033 LOC106308421 LOC106293977 LOC106318768 LOC106309884 LOC106293872 LOC106331624 LOC106343676 LOC106300230 LOC106325324 LOC106297104 LOC106332328 LOC106292788
LOC106327661 LOC106322124 LOC106308251 LOC106299193 LOC106328133 LOC106293341 LOC106294900 LOC106320082 LOC106293477 LOC106310463 LOC106335975 LOC106343590 LOC106318297 LOC106314936 LOC106332734 LOC106312621 LOC106295776 LOC106292266 LOC106339493 LOC106343784 LOC106299890 LOC106292568 LOC106316292 LOC106321430 LOC106304901
LOC106307201 LOC106297197 LOC106331590 LOC106323897 LOC106294870 LOC106297737 LOC106318983 LOC106306943 TRNAQ-UUG LOC106302033 LOC106303494 LOC106331968 LOC106343362 LOC106307755 LOC106341480 LOC106337651 LOC106336394 LOC106332446 LOC106340930 LOC106322764 LOC106307540 LOC106334538 LOC106325351 LOC106337958 LOC106298875
LOC106318144 LOC106331751 LOC106342156 LOC106327440 LOC106305463 LOC106309735 LOC106335304 LOC106310212 LOC106311646 LOC106319382 LOC106311984 LOC106298156 LOC106310999 LOC106332062 LOC106306173 LOC106331748 LOC106336867 LOC106307733 LOC106295661 LOC106317600 LOC106332713 LOC106331668 LOC106331936 LOC106311910 LOC106301658
LOC106315772 LOC106342111 LOC106318020 LOC106342187 LOC106302283 LOC106294040 LOC106336117 LOC106342886 LOC106332800 LOC106329778 LOC106339593 LOC106343310 LOC106297627 LOC106342808 LOC106317125 LOC106304968 LOC106344688 LOC106322946 LOC106306952 LOC106302042 LOC106329313 LOC106315487 LOC106300878 LOC106299011 LOC106301934
LOC106294762 LOC106298979 LOC106332248 LOC106300083 LOC106335382 LOC106293584 LOC106317362 LOC106320439 LOC106340639 LOC106342755 LOC106336051 orf109 LOC106326859 LOC106292693 LOC106331316 LOC106321323 LOC106294489 LOC106319690 LOC106336164 LOC106304168 LOC106310355 LOC106321693 LOC106332841 LOC106330102 LOC106298027
LOC106305132 LOC106307630 LOC106328768 LOC106312903 LOC106304550 LOC106339496 LOC106311148 LOC106295422 LOC106343978 LOC106309297 LOC106324693 LOC106294598 LOC106340498 LOC106320391 LOC106335478 LOC106316374 LOC106311410 LOC106328003 LOC106340281 LOC106319723 LOC106304773 LOC106337189 LOC106308115 LOC106309677 LOC106336661
LOC106340409 LOC106334697 LOC106307183 LOC106340098 LOC106320886 LOC106300307 LOC106343826 LOC106313197 LOC106341378 LOC106319787 LOC106319718 LOC106298558 LOC106334638 LOC106316336 LOC106328347 LOC106339882 LOC106335258 LOC106325365 LOC106343560 LOC106304581 LOC106302559 LOC106328368 LOC106296287 LOC106298508 LOC106317496
LOC106330011 LOC106295851 LOC106302212 LOC106299539 LOC106333447 LOC106329193 LOC106301509 LOC106322262 LOC106318789 LOC106333501 LOC106333185 LOC106339783 LOC106314216 LOC106326760 LOC106337560 LOC106307167 LOC106292662 LOC106306221 LOC106301519 LOC106305905 LOC106294336 LOC106294366 LOC106335462 LOC106302200 LOC106328696
LOC106327628 LOC106310841 LOC106294659 LOC106328339 LOC106292970 LOC106311040 LOC106328877 LOC106313157 LOC106342942 LOC106327252 LOC106342827 LOC106299677 LOC106299794 LOC106317855 LOC106332811 LOC106336660 LOC106342535 LOC106338166 LOC106298856 LOC106310699 LOC106316913 LOC106294451 LOC106302008 LOC106336998 LOC106334403
LOC106312610 LOC106321242 LOC106298399 LOC106318327 LOC106344066 LOC106301960 LOC106333735 LOC106324647 LOC106298687 LOC106292588 LOC106333675 LOC106336460 LOC106294980 LOC106314028 LOC106336874 LOC106322681 LOC106299866 LOC106298776 LOC106326203 LOC106320929 LOC106326396 LOC106296772 LOC106336611 LOC106342230 LOC106306199
LOC106313991 LOC106310452 LOC106323506 LOC106309700 LOC106324738 LOC106305663 LOC106335029 LOC106309934 LOC106341729 LOC106329943 LOC106312284 LOC106298921 LOC106297809 LOC106330910 LOC106319495 LOC106343660 LOC106343905 LOC106312866 LOC106343219 LOC106316908 LOC106335104 LOC106309609 LOC106338802 LOC106332339 LOC106305384
LOC106318079 LOC106299073 LOC106296475 LOC106294304 LOC106341035 LOC106326936 LOC106340117 LOC106342008 LOC106333474 LOC106317445 LOC106293980 LOC106307802 LOC106335121 LOC106330960 LOC106304509 LOC106298581 LOC106333957 LOC106317653 LOC106303216 LOC106302682 LOC106329805 LOC106311594 LOC106292647 LOC106299274 LOC106331623
LOC106334885 LOC106331340 LOC106335754 LOC106330560 LOC106309143 LOC106296570 LOC106337357 LOC106310503 LOC106317939 LOC106327961 LOC106333486 LOC106333167 LOC106318757 LOC106299178 LOC106332053 LOC106340348 LOC106306034 LOC106323284 LOC106320588 LOC106343002 LOC106293163 LOC106294894 LOC106335501 LOC106344245 LOC106309664
LOC106327350 LOC106329384 LOC106336547 LOC106329282 LOC106335524 LOC106343955 LOC106341613 LOC106310123 LOC106339551 LOC106323128 LOC106333321 LOC106327978 LOC106311316 LOC106326724 LOC106298149 LOC106340688 LOC106315792 LOC106343903 LOC106335419 LOC106318108 LOC106298785 LOC106327448 LOC106298474 LOC106309117 LOC106324424
LOC106337661 LOC106321566 LOC106318217 LOC106307831 LOC106326794 LOC106317741 LOC106318396 LOC106296812 LOC106319215 LOC106321649 LOC106304431 LOC106302450 LOC106310064 LOC106293446 LOC106303857 LOC106299288 LOC106317690 LOC106340511 LOC106314406 LOC106306058 LOC106295773 LOC106324332 LOC106327843 LOC106325704 LOC106318639
LOC106326710 LOC106336504 LOC106307019 LOC106314783 LOC106343406 LOC106324984 LOC106323154 LOC106306767 LOC106295160 LOC106310612 LOC106322575 LOC106309823 LOC106300737 LOC106315472 LOC106295730 LOC106302297 LOC106324891 LOC106306071 LOC106307474 LOC106324403 LOC106303593 LOC106330117 LOC106320599 LOC106317484 LOC106295264
LOC106330915 LOC106320093 LOC106296512 LOC106320760 LOC106336545 LOC106309688 LOC106315013 LOC106304067 LOC106292637 LOC106316545 LOC106296700 LOC106342490 LOC106302694 LOC106304653 LOC106297930 LOC106293958 LOC106339257 LOC106317775 LOC106325188 LOC106330876 LOC106342440 LOC106330869 LOC106301932 LOC106304409 LOC106293972
LOC106341865 LOC106337278 LOC106324982 LOC106309560 LOC106312037 LOC106333609 LOC106300068 LOC106338583 LOC106305084 LOC106312823 LOC106331612 LOC106312572 LOC106293494 LOC106336675 LOC106329951 LOC106307830 LOC106295414 LOC106303696 LOC106313198 LOC106327441 LOC106317374 LOC106321847 LOC106312259 LOC106320544 LOC106318103
LOC106324742 LOC106340022 LOC106330068 LOC106323303 LOC106304836 LOC106292299 LOC106325214 LOC106333049 LOC106337751 LOC106322502 LOC106325116 LOC106335811 LOC106334983 LOC106303914 LOC106334416 LOC106307404 LOC106336010 LOC106341265 LOC106342436 LOC106305760 LOC106326884 LOC106333027 LOC106295345 LOC106318498 LOC106339078
LOC106300297 LOC106316995 LOC106302266 LOC106335888 LOC106305467 LOC106322812 LOC106331589 LOC106296143 LOC106306033 LOC106328893 LOC106316301 LOC106310312 LOC106302073 LOC106305638 LOC106323840 LOC106328804 LOC106308087 LOC106296276 LOC106344931 LOC106316760 LOC106313700 LOC106326585 LOC106313096 LOC106309704 LOC106320367
LOC106320937 LOC106326870 LOC106312109 LOC106302344 LOC106329169 LOC106314026 LOC106324581 LOC106319984 LOC106331587 LOC106307819 LOC106318163 LOC106327727 LOC106310856 LOC106339441 LOC106333073 LOC106340402 LOC106293608 LOC106298103 LOC106337631 LOC106295332 LOC106302017 LOC106336673 LOC106311539 LOC106324754 LOC106306855
LOC106311930 LOC106314219 LOC106328168 LOC106316275 LOC106310252 LOC106295028 LOC106337097 LOC106343773 LOC106316106 LOC106335861 LOC106327462 LOC106296284 LOC106304356 LOC106311060 LOC106305308 LOC106316736 LOC106341814 LOC106293191 LOC106325028 LOC106305682 LOC106300061 LOC106303306 LOC106304018 LOC106321262 LOC106330292
LOC106292652 LOC106315328 LOC106329130 LOC106324794 LOC106316243 LOC106328115 LOC106300993 LOC106315024 LOC106343174 LOC106342845 LOC106299818 LOC106342510 LOC106293930 LOC106334472 LOC106325819 LOC106317376 LOC106314602 LOC106334217 LOC106331976 LOC106316762 LOC106304270 LOC106309523 LOC106341974 LOC106300482 LOC106315186
LOC106308249 LOC106324920 LOC106302742 LOC106296617 LOC106313730 LOC106344175 LOC106323813 LOC106300153 LOC106308707 LOC106342113 LOC106302355 LOC106321135 LOC106292215 LOC106333858 LOC106334786 LOC106297670 LOC106292905 LOC106298237 LOC106321425 LOC106337724 LOC106298868 LOC106307342 LOC106312354 LOC106325688 LOC106312681
LOC106341327 LOC106295582 LOC106323934 LOC106315725 LOC106301075 LOC106331459 LOC106307266 LOC106341791 LOC106311736 LOC106322432 LOC106326428 LOC106339844 LOC106320198 LOC106328811 LOC106292166 LOC106312810 LOC106297458 LOC106303190 LOC106314896 LOC106306291 LOC106298037 LOC106332309 LOC106317668 LOC106332802 LOC106294521
LOC106317138 LOC106344663 LOC106339375 LOC106334671 LOC106339237 LOC106332791 LOC106324953 LOC106294885 LOC106322666 LOC106296709 LOC106318384 LOC106292745 LOC106325078 LOC106315937 LOC106316985 LOC106333611 LOC106313761 LOC106296958 LOC106330274 LOC106331941 LOC106338683 LOC106312650 LOC106331948 LOC106318851 LOC106321637
LOC106320702 LOC106295715 LOC106298081 LOC106295750 LOC106315727 LOC106306380 LOC106311401 LOC106309781 LOC106309400 LOC106343083 LOC106335241 LOC106295517 LOC106317835 LOC106305627 LOC106304673 LOC106301038 LOC106314250 LOC106343316 LOC106337074 LOC106343790 LOC106298564 LOC106338244 LOC106327173 LOC106296290 LOC106317203
LOC106326079 LOC106322586 LOC106315736 LOC106326105 LOC106343429 LOC106338575 LOC106302556 LOC106317235 LOC106309050 LOC106308229 LOC106317356 LOC106327539 LOC106319516 TRNAA-UGC LOC106301777 LOC106328892 LOC106321379 LOC106296263 LOC106340875 LOC106314541 LOC106325269 LOC106338572 LOC106311187 LOC106298281 LOC106321658

Regulon: LOC106316671 targets
